Biotin biosynthesis in Flavonifractor plautii YL31

Genome GCF_001688625.2 (Clostridia); 2 of 8 orthologous groups present.

- UbiE, Ubiquinone/menaquinone biosynthesis C-methylase UbiE/MenG (COG2226): A4U99_RS00975 (WP_065533797.1, 270 aa), A4U99_RS03175 (WP_024725270.1, 380 aa), A4U99_RS06280 (WP_065534381.1, 248 aa), A4U99_RS08055 (WP_065534579.1, 202 aa), A4U99_RS11635 (WP_007488344.1, 244 aa), A4U99_RS12460 (WP_065535024.1, 380 aa)
- BirA2, Biotin-protein ligase (COG0340; EC 6.3.4.15): A4U99_RS17120 (WP_236940173.1, 333 aa)
Not found in this genome: CypX (COG2124), BioW (COG1424), BioF (COG0156), BioA (COG0161), BioD (COG0132), BioB (COG0502)
